# Ipo7
Organism: Mus musculus (translated from human by orthology)
Evidence: text mining, prediction, high-throughput screens or automatic expansion of pathway diagrams; not curated as such by hand
Identifier: Q9EPL8
Protein name: Importin-7

Text-mined or predicted regulation:
- Egf (Pro-epidermal growth factor) acts on Ipo7 [BEL-Large-Corpus; PMID 17081983]
- Transcription factors without a cited paper, each regulates transcription of Ipo7: Bach1, Ctcf, E2f4, Ets1, Fos, Foxp1, Hnf4a, Sox2, Stat1, Tfap2c [PAZAR, DoRothEA confidence D]; Cebpa [HOCOMOCO, JASPAR, PAZAR, DoRothEA confidence C]; E2f1 [ENCODE-proximal, PAZAR, DoRothEA confidence D]; Glyr1, Nfe2l1, Tead2, Terf1, Tgif2 [ReMap, DoRothEA confidence D]
- Phosphorylation at Tyr876 by Egf [BEL-Large-Corpus; PMID 17081983]
- Phosphorylation at Thr898 by Egf [BEL-Large-Corpus; PMID 17081983]